Streptomycin biosynthesis - Jiella pelagia
KEGG pathway jie00521
Organism: Jiella pelagia (Prokaryotes > Bacteria > Alphaproteobacteria > Jiella)
Genes are placed on KEGG's reference pathway by orthology. The organism may not use every step.
Only part of this genome's gene assignments is listed here.
Class: Metabolism > Biosynthesis of other secondary metabolites

dTDP-L-Rha biosynthesis, Glc-1P => dTDP-L-Rha (module M00793, partly present):
1. D-Glucose 1-phosphate => dTDP-glucose. Reaction R02328.
2. dTDP-glucose => dTDP-4-oxo-6-deoxy-D-glucose. dTDP-glucose <=> dTDP-4-oxo-6-deoxy-D-glucose + H2O (R06513, EC 4.2.1.46). Catalysed by dTDP-glucose 4,6-dehydratase: rfbB (OH818_08255).
3. dTDP-4-oxo-6-deoxy-D-glucose <=> dTDP-4-dehydro-beta-L-rhamnose (R06514, EC 5.1.3.13). Catalysed by dTDP-4-dehydrorhamnose 3,5-epimerase: rfbC (OH818_08260), rfbC (OH818_12645).
4. dTDP-4-dehydro-beta-L-rhamnose => dTDP-L-rhamnose. dTDP-L-rhamnose + NADP+ <=> dTDP-4-dehydro-beta-L-rhamnose + NADPH + H+ (R02777, EC 1.1.1.133). Catalysed by dTDP-4-dehydrorhamnose reductase: rfbD (OH818_08250).

Further reactions:
- myo-Inositol => 2,4,6/3,5-Pentahydroxycyclohexanone. myo-Inositol + NAD+ <=> 2,4,6/3,5-Pentahydroxycyclohexanone + NADH + H+ (R01183, EC 1.1.1.18). Catalysed by myo-inositol 2-dehydrogenase / D-chiro-inositol 1-dehydrogenase: OH818_00055, iolG (OH818_00085).
- D-Glucose => D-Glucose 6-phosphate. ATP + D-Glucose <=> ADP + D-Glucose 6-phosphate (R00299, EC 2.7.1.2). Catalysed by glucokinase: OH818_14090.
